Heme O biosynthesis in Micromonospora sediminicola

Class: Porphyrin-containing compound metabolism. Proteins placed by automatic annotation (unreviewed entries).

Sub-pathway: heme O from protoheme
Step 1 of 1: heme o synthase (EC 2.5.1.141). Genes: ctaB (GA0070622_2459, A0A1A9B912)
  heme b + (2E,6E)-farnesyl diphosphate + H2O = Fe(II)-heme o + diphosphate [RHEA:28070]
